# Valine, leucine and isoleucine degradation - Shewanella amazonensis
KEGG pathway saz00280
Organism: Shewanella amazonensis (Prokaryotes > Bacteria > other Gammaproteobacteria > Shewanella)
Genes are placed on KEGG's reference pathway by orthology. The organism may not use every step.
Class: Metabolism > Amino acid metabolism

Leucine degradation, leucine => acetoacetate + acetyl-CoA (module M00036, complete in this genome):
(1) L-Leucine <=> 4-Methyl-2-oxopentanoate. L-Leucine + 2-Oxoglutarate <=> 4-Methyl-2-oxopentanoate + L-Glutamate (R01090, EC 2.6.1.42). Catalysed by branched-chain amino acid aminotransferase: Sama_3299.
(2) 4-Methyl-2-oxopentanoate + Enzyme N6-(lipoyl)lysine => [Dihydrolipoyllysine-residue (2-methylpropanoyl)transferase] S-(3-methylbutanoyl)dihydrolipoyllysine. 4-Methyl-2-oxopentanoate + Thiamin diphosphate <=> 3-Methyl-1-hydroxybutyl-ThPP + CO2 (R07601, EC 1.2.4.4). Catalysed by 2-oxoisovalerate dehydrogenase E1 component subunit alpha: Sama_1709; 2-oxoisovalerate dehydrogenase E1 component subunit beta: Sama_1710; 2-oxoisovalerate dehydrogenase E1 component: Sama_2795. Then: 3-Methyl-1-hydroxybutyl-ThPP + Enzyme N6-(lipoyl)lysine <=> [Dihydrolipoyllysine-residue (2-methylpropanoyl)transferase] S-(3-methylbutanoyl)dihydrolipoyllysine + Thiamin diphosphate (R07602, EC 1.2.4.4). Catalysed by 2-oxoisovalerate dehydrogenase E1 component subunit alpha: Sama_1709; 2-oxoisovalerate dehydrogenase E1 component subunit beta: Sama_1710; 2-oxoisovalerate dehydrogenase E1 component: Sama_2795.
(3) [Dihydrolipoyllysine-residue (2-methylpropanoyl)transferase] S-(3-methylbutanoyl)dihydrolipoyllysine => 3-Methylbutanoyl-CoA + Enzyme N6-(dihydrolipoyl)lysine. 3-Methylbutanoyl-CoA + Enzyme N6-(dihydrolipoyl)lysine <=> CoA + [Dihydrolipoyllysine-residue (2-methylpropanoyl)transferase] S-(3-methylbutanoyl)dihydrolipoyllysine (R04097, EC 2.3.1.168). Catalysed by 2-oxoisovalerate dehydrogenase E2 component (dihydrolipoyl transacylase): Sama_1711.
(4) Enzyme N6-(dihydrolipoyl)lysine => Enzyme N6-(lipoyl)lysine. Enzyme N6-(dihydrolipoyl)lysine + NAD+ <=> Enzyme N6-(lipoyl)lysine + NADH + H+ (R07618, EC 1.8.1.4). Catalysed by dihydrolipoyl dehydrogenase: Sama_0377.
(5) From the product of step 3: 3-Methylbutanoyl-CoA => 3-Methylcrotonyl-CoA. 3-Methylbutanoyl-CoA + FAD <=> 3-Methylcrotonyl-CoA + FADH2 (R04095, EC 1.3.8.4). Catalysed by isovaleryl-CoA dehydrogenase: Sama_1362.
(6) 3-Methylcrotonyl-CoA => 3-Methylglutaconyl-CoA. ATP + 3-Methylcrotonyl-CoA + HCO3- <=> ADP + Orthophosphate + 3-Methylglutaconyl-CoA (R04138, EC 6.4.1.4). Catalysed by 3-methylcrotonyl-CoA carboxylase alpha subunit: Sama_1359; 3-methylcrotonyl-CoA carboxylase beta subunit: Sama_1361.
(7) 3-Methylglutaconyl-CoA <=> (S)-3-Hydroxy-3-methylglutaryl-CoA. (S)-3-Hydroxy-3-methylglutaryl-CoA <=> 3-Methylglutaconyl-CoA + H2O (R02085, EC 4.2.1.18). Catalysed by methylglutaconyl-CoA hydratase: Sama_1360.
(8) (S)-3-Hydroxy-3-methylglutaryl-CoA => Acetoacetate. (S)-3-Hydroxy-3-methylglutaryl-CoA <=> Acetyl-CoA + Acetoacetate (R01360, EC 4.1.3.4). Catalysed by hydroxymethylglutaryl-CoA lyase: Sama_1358.

Further reactions:
* L-Leucine <=> 4-Methyl-2-oxopentanoate. L-Leucine + H2O + NAD+ <=> 4-Methyl-2-oxopentanoate + Ammonia + NADH + H+ (R01088, EC 1.4.1.9). Catalysed by leucine dehydrogenase: Sama_2067.
* 3-Methyl-2-oxobutanoic acid + Thiamin diphosphate => 2-Methyl-1-hydroxypropyl-ThPP. 3-Methyl-2-oxobutanoic acid + Thiamin diphosphate <=> 2-Methyl-1-hydroxypropyl-ThPP + CO2 (R07599, EC 1.2.4.4). Catalysed by 2-oxoisovalerate dehydrogenase E1 component subunit alpha: Sama_1709; 2-oxoisovalerate dehydrogenase E1 component subunit beta: Sama_1710; 2-oxoisovalerate dehydrogenase E1 component: Sama_2795.
* 2-Methyl-1-hydroxypropyl-ThPP + Enzyme N6-(lipoyl)lysine <=> [Dihydrolipoyllysine-residue (2-methylpropanoyl)transferase] S-(2-methylpropanoyl)dihydrolipoyllysine + Thiamin diphosphate (R07600, EC 1.2.4.4). Catalysed by 2-oxoisovalerate dehydrogenase E1 component subunit alpha: Sama_1709; 2-oxoisovalerate dehydrogenase E1 component subunit beta: Sama_1710; 2-oxoisovalerate dehydrogenase E1 component: Sama_2795.
* (S)-3-Methyl-2-oxopentanoic acid + Thiamin diphosphate => 2-Methyl-1-hydroxybutyl-ThPP. (S)-3-Methyl-2-oxopentanoic acid + Thiamin diphosphate <=> 2-Methyl-1-hydroxybutyl-ThPP + CO2 (R07603, EC 1.2.4.4). Catalysed by 2-oxoisovalerate dehydrogenase E1 component subunit alpha: Sama_1709; 2-oxoisovalerate dehydrogenase E1 component subunit beta: Sama_1710; 2-oxoisovalerate dehydrogenase E1 component: Sama_2795.
* Enzyme N6-(lipoyl)lysine + 2-Methyl-1-hydroxybutyl-ThPP => [Dihydrolipoyllysine-residue (2-methylpropanoyl)transferase] S-(2-methylbutanoyl)dihydrolipoyllysine + Thiamin diphosphate. 2-Methyl-1-hydroxybutyl-ThPP + Enzyme N6-(lipoyl)lysine <=> [Dihydrolipoyllysine-residue (2-methylpropanoyl)transferase] S-(2-methylbutanoyl)dihydrolipoyllysine + Thiamin diphosphate (R07604, EC 1.2.4.4). Catalysed by 2-oxoisovalerate dehydrogenase E1 component subunit alpha: Sama_1709; 2-oxoisovalerate dehydrogenase E1 component subunit beta: Sama_1710; 2-oxoisovalerate dehydrogenase E1 component: Sama_2795.
* [Dihydrolipoyllysine-residue (2-methylpropanoyl)transferase] S-(2-methylbutanoyl)dihydrolipoyllysine => (S)-2-Methylbutanoyl-CoA + Enzyme N6-(dihydrolipoyl)lysine. (S)-2-Methylbutanoyl-CoA + Enzyme N6-(dihydrolipoyl)lysine <=> CoA + [Dihydrolipoyllysine-residue (2-methylpropanoyl)transferase] S-(2-methylbutanoyl)dihydrolipoyllysine (R03174, EC 2.3.1.168). Catalysed by 2-oxoisovalerate dehydrogenase E2 component (dihydrolipoyl transacylase): Sama_1711.
* 2-Methylbut-2-enoyl-CoA => (2S,3S)-3-Hydroxy-2-methylbutanoyl-CoA. (2S,3S)-3-Hydroxy-2-methylbutanoyl-CoA <=> 2-Methylbut-2-enoyl-CoA + H2O (R04204, EC 4.2.1.17). Catalysed by 3-hydroxyacyl-CoA dehydrogenase / enoyl-CoA hydratase / 3-hydroxybutyryl-CoA epimerase: Sama_2167; 3-hydroxyacyl-CoA dehydrogenase / enoyl-CoA hydratase / 3-hydroxybutyryl-CoA epimerase / enoyl-CoA isomerase: Sama_0032.
* (2S,3S)-3-Hydroxy-2-methylbutanoyl-CoA <=> 2-Methylacetoacetyl-CoA. (2S,3S)-3-Hydroxy-2-methylbutanoyl-CoA + NAD+ <=> 2-Methylacetoacetyl-CoA + NADH + H+ (R04203, EC 1.1.1.35). Catalysed by 3-hydroxyacyl-CoA dehydrogenase / enoyl-CoA hydratase / 3-hydroxybutyryl-CoA epimerase: Sama_2167; 3-hydroxyacyl-CoA dehydrogenase / enoyl-CoA hydratase / 3-hydroxybutyryl-CoA epimerase / enoyl-CoA isomerase: Sama_0032.
* 2-Methylacetoacetyl-CoA => Propanoyl-CoA + Acetyl-CoA. Propanoyl-CoA + Acetyl-CoA <=> CoA + 2-Methylacetoacetyl-CoA (R00927, EC 2.3.1.16). Catalysed by acetyl-CoA acyltransferase: Sama_2168, Sama_0031.
* Acetyl-CoA <=> Acetoacetyl-CoA. 2 Acetyl-CoA <=> CoA + Acetoacetyl-CoA (R00238, EC 2.3.1.16, 2.3.1.9). Catalysed by acetyl-CoA C-acetyltransferase: Sama_1375; acetyl-CoA acyltransferase: Sama_2168, Sama_0031.
* [Dihydrolipoyllysine-residue (2-methylpropanoyl)transferase] S-(2-methylpropanoyl)dihydrolipoyllysine => 2-Methylpropanoyl-CoA + Enzyme N6-(dihydrolipoyl)lysine. 2-Methylpropanoyl-CoA + Enzyme N6-(dihydrolipoyl)lysine <=> CoA + [Dihydrolipoyllysine-residue (2-methylpropanoyl)transferase] S-(2-methylpropanoyl)dihydrolipoyllysine (R02662, EC 2.3.1.168). Catalysed by 2-oxoisovalerate dehydrogenase E2 component (dihydrolipoyl transacylase): Sama_1711.
* 2-Methylprop-2-enoyl-CoA => (S)-3-Hydroxyisobutyryl-CoA. 2-Methylprop-2-enoyl-CoA + H2O <=> (S)-3-Hydroxyisobutyryl-CoA (R04224, EC 4.2.1.17). Catalysed by 3-hydroxyacyl-CoA dehydrogenase / enoyl-CoA hydratase / 3-hydroxybutyryl-CoA epimerase: Sama_2167; 3-hydroxyacyl-CoA dehydrogenase / enoyl-CoA hydratase / 3-hydroxybutyryl-CoA epimerase / enoyl-CoA isomerase: Sama_0032.
* (S)-3-Hydroxyisobutyrate <=> (S)-Methylmalonate semialdehyde. (S)-3-Hydroxyisobutyrate + NAD+ <=> (S)-Methylmalonate semialdehyde + NADH + H+ (R05066, EC 1.1.1.31). Catalysed by 3-hydroxyisobutyrate dehydrogenase: Sama_1380.
* 3-Methylcrotonyl-CoA <=> 3-Hydroxyisovaleryl-CoA. 3-Hydroxyisovaleryl-CoA <=> 3-Methylcrotonyl-CoA + H2O (R04137, EC 4.2.1.17). Catalysed by 3-hydroxyacyl-CoA dehydrogenase / enoyl-CoA hydratase / 3-hydroxybutyryl-CoA epimerase: Sama_2167; 3-hydroxyacyl-CoA dehydrogenase / enoyl-CoA hydratase / 3-hydroxybutyryl-CoA epimerase / enoyl-CoA isomerase: Sama_0032.
* Acetoacetate <=> Acetoacetyl-CoA. Succinyl-CoA + Acetoacetate <=> Succinate + Acetoacetyl-CoA (R00410, EC 2.8.3.5). Catalysed by 3-oxoacid CoA-transferase subunit A: Sama_1357, Sama_0518; 3-oxoacid CoA-transferase subunit B: Sama_1356, Sama_0519.
* L-Valine <=> 3-Methyl-2-oxobutanoic acid. L-Valine + 2-Oxoglutarate <=> 3-Methyl-2-oxobutanoic acid + L-Glutamate (R01214, EC 2.6.1.42). Catalysed by branched-chain amino acid aminotransferase: Sama_3299.
* L-Valine <=> 3-Methyl-2-oxobutanoic acid. L-Valine + H2O + NAD+ <=> 3-Methyl-2-oxobutanoic acid + Ammonia + NADH + H+ (R01434, EC 1.4.1.9). Catalysed by leucine dehydrogenase: Sama_2067.
* 2-Methyl-3-oxopropanoate => Propanoyl-CoA. 2-Methyl-3-oxopropanoate + CoA + NAD+ <=> Propanoyl-CoA + CO2 + NADH + H+ (R00922, EC 1.2.1.27). Catalysed by malonate-semialdehyde dehydrogenase (acetylating) / methylmalonate-semialdehyde dehydrogenase: Sama_1376, Sama_2650.
* L-Isoleucine <=> (S)-3-Methyl-2-oxopentanoic acid. L-Isoleucine + 2-Oxoglutarate <=> (S)-3-Methyl-2-oxopentanoic acid + L-Glutamate (R02199, EC 2.6.1.42). Catalysed by branched-chain amino acid aminotransferase: Sama_3299.
* L-3-Aminoisobutanoate <=> (S)-Methylmalonate semialdehyde. L-Alanine + (S)-Methylmalonate semialdehyde <=> Pyruvate + L-3-Aminoisobutanoate (R04187, EC 2.6.1.18). Catalysed by beta-alanine--pyruvate transaminase: Sama_2649.
* L-3-Aminoisobutanoate <=> (S)-Methylmalonate semialdehyde. L-3-Aminoisobutanoate + 2-Oxoglutarate <=> (S)-Methylmalonate semialdehyde + L-Glutamate (R04188, EC 2.6.1.22). Catalysed by 4-aminobutyrate aminotransferase / (S)-3-amino-2-methylpropionate transaminase / 5-aminovalerate transaminase: Sama_2636, Sama_3606.

Modules complete in this genome:
* Leucine degradation, leucine => acetoacetate + acetyl-CoA (M00036)
